Organism: Cyanobacterium aponinum PCC 10605, genome GCF_000317675.1 (Cyanobacteriota); 9 of 10 orthologous groups of one pathway present.

- PyrB, Asparta (COG0540; Hte carbamoyltransferase, catalytic subunit): CYAN10605_RS10475 (WP_015219910.1, 327 aa)
- AllB, Dihydroorotase (COG0044; EC 3.5.2.3): CYAN10605_RS02805 (WP_015218425.1, 417 aa), CYAN10605_RS14780 (WP_015220751.1, 437 aa)
  (S)-dihydroorotate + H2O = N-carbamoyl-L-aspartate + H(+)
- PyrD, Dihydroorotate dehydrogenase (COG0167; EC 1.3.5.2): CYAN10605_RS06675 (WP_041922440.1, 382 aa)
  (S)-dihydroorotate + a quinone = orotate + a quinol
- PyrE, Orotate phosphoribosyltransferase (COG0461; EC 2.4.2.10): CYAN10605_RS00165 (WP_015217925.1, 188 aa)
  orotidine 5'-phosphate + diphosphate = orotate + 5-phospho-alpha-D-ribose 1-diphosphate
- PyrF, Orotidine-5'-phosphate decarboxylase (COG0284; EC 4.1.1.23): CYAN10605_RS03630 (WP_015218591.1, 229 aa)
  orotidine 5'-phosphate + H(+) = UMP + CO2
- Adk, Adenylate kinase (COG0563; EC 2.7.4.3): CYAN10605_RS02575 (WP_015218379.1, 184 aa)
  AMP + ATP = 2 ADP
- PyrH, Uridylate kinase (COG0528; EC 2.7.4.22): CYAN10605_RS17065 (WP_015221192.1, 240 aa)
  UMP + ATP = UDP + ADP
- Ndk, Nucleoside diphosphate kinase (COG0105; EC 2.7.4.6): CYAN10605_RS10395 (WP_015219894.1, 149 aa)
  (1) a ribonucleoside 5'-diphosphate + ATP = a ribonucleoside 5'-triphosphate + ADP. (2) a 2'-deoxyribonucleoside 5'-diphosphate + ATP = a 2'-deoxyribonucleoside 5'-triphosphate + ADP
- PyrG, CTP synthase (UTP-ammonia lyase) (COG0504; EC 6.3.4.2): CYAN10605_RS03455 (WP_015218554.1, 533 aa)
  UTP + L-glutamine + ATP + H2O = CTP + L-glutamate + ADP + phosphate + 2 H(+)
Not found in this genome: PyrC (COG0418)

Pathway or system: Pyrimidine biosynthesis.
